Organism: Streptomyces katrae. Proteins placed by automatic annotation (unreviewed entries).

Sub-pathway: 5-aminolevulinate from L-glutamyl-tRNA(Glu)
Step 1 of 2: glutamyl-tRNA reductase (EC 1.2.1.70). Genes: hemA (VR44_18365, A0A0F4JED0)
  (S)-4-amino-5-oxopentanoate + tRNA(Glu) + NADP(+) = L-glutamyl-tRNA(Glu) + NADPH + H(+) [RHEA:12344]
Step 2 of 2: glutamate-1-semialdehyde 2,1-aminomutase (EC 5.4.3.8). Genes: hemL (VR44_22510, A0A0F4J9D5)
  (S)-4-amino-5-oxopentanoate = 5-aminolevulinate [RHEA:14265]

Sub-pathway: 5-aminolevulinate from glycine
Step 1 of 1: 5-aminolevulinate synthase (EC 2.3.1.37). Genes: VR44_02170 (A0A0F4JZ90)
  succinyl-CoA + glycine + H(+) = 5-aminolevulinate + CO2 + CoA [RHEA:12921]

Sub-pathway: coproporphyrinogen-III from 5-aminolevulinate
Step 1 of 4: porphobilinogen synthase (EC 4.2.1.24). Genes: VR44_18340 (A0A0F4JEE6)
  2 5-aminolevulinate = porphobilinogen + 2 H2O + H(+) [RHEA:24064]

Pathway: protoporphyrin-IX biosynthesis (porphyrin-containing compound metabolism) in Streptomyces katrae.
